Bradyrhizobium diazoefficiens XF9

Carbohydrate-active enzymes of this genome, by CAZy family (locus or protein name [GenBank protein]).
Taxonomy ID: 1355477
Lineage: cellular organisms; Bacteria; Pseudomonadati; Pseudomonadota; Alphaproteobacteria; Hyphomicrobiales; Nitrobacteraceae; Bradyrhizobium
Glycoside Hydrolases (GH) in 48 proteins; GlycosylTransferases (GT) in 70 proteins; Carbohydrate Esterases (CE) in 6 proteins; Carbohydrate-Binding Modules (CBM) in 5 proteins

GH1 (3): XF9B_56060 [BCE84185.1]; XF9B_14630 (BgL) [BCE80042.1]; XF9B_40220 [BCE82601.1]
GH3 (2): XF9B_79520 [BCE86531.1]; XF9B_54990 [BCE84078.1]
GH5 (1): XF9B_35220 [BCE82101.1]
GH10 (1): XF9B_23570 (XynA) [BCE80936.1]
GH12 (2): XF9B_21030 [BCE80682.1]; XF9B_17560 [BCE80335.1]
GH13 (5): XF9B_09550 [BCE79534.1]; XF9B_70760 [BCE85655.1]; XF9B_09560 [BCE79535.1]; XF9B_70770 [BCE85656.1]; XF9B_70810 [BCE85660.1]
GH15 (1): XF9B_70740 [BCE85653.1]
GH16 (1): XF9B_14620 [BCE80041.1]
GH17 (1): XF9B_56580 (NdvC) [BCE84237.1]
GH17+GT2 (1): XF9B_56560 (NdvB) (fragment) [BCE84235.1]
GH23 (7): XF9B_69630 [BCE85542.1]; XF9B_50650 [BCE83644.1]; XF9B_51320 [BCE83711.1]; XF9B_00370 (fragment) [BCE78616.1]; XF9B_54830 [BCE84062.1]; XF9B_47430 [BCE83322.1]; XF9B_28520 [BCE81431.1]
GH28 (1): XF9B_21240 [BCE80703.1]
GH39 (1): XF9B_24910 [BCE81070.1]
GH50 (1): XF9B_56080 (fragment) [BCE84187.1]
GH77 (1): XF9B_70750 [BCE85654.1]
GH79 (1): XF9B_71150 [BCE85694.1]
GH88 (1): XF9B_19550 [BCE80534.1]
GH102 (1): XF9B_06790 [BCE79258.1]
GH103 (7): XF9B_59250 [BCE84504.1]; XF9B_76670 [BCE86246.1]; XF9B_16030 [BCE80182.1]; XF9B_25670 [BCE81146.1]; XF9B_55290 [BCE84108.1]; XF9B_69940 [BCE85573.1]; XF9B_64890 [BCE85068.1]
GH130 (1): XF9B_50610 [BCE83640.1]
GH176 (1): XF9B_29030 [BCE81482.1]
GHnc (4): XF9B_80300 [BCE86609.1]; XF9B_24860 [BCE81065.1]; XF9B_71720 [BCE85751.1]; XF9B_38020 [BCE82381.1]
GT1 (1): XF9B_28360 [BCE81415.1]
GT2 (12): XF9B_42120 [BCE82791.1]; XF9B_79090 (ExoM) [BCE86488.1]; XF9B_48310 [BCE83410.1]; XF9B_58540 [BCE84433.1]; XF9B_70150 [BCE85594.1]; XF9B_42130 [BCE82792.1]; XF9B_32600 [BCE81839.1]; XF9B_42160 [BCE82795.1]; XF9B_46220 [BCE83201.1]; XF9B_78610 [BCE86440.1]; XF9B_79080 (ExoU) [BCE86487.1]; XF9B_25690 [BCE81148.1]
GT4 (26): XF9B_52580 [BCE83837.1]; XF9B_59960 [BCE84575.1]; XF9B_38930 [BCE82472.1]; XF9B_67080 [BCE85287.1]; XF9B_38640 [BCE82443.1]; XF9B_24900 [BCE81069.1]; XF9B_42960 [BCE82875.1]; XF9B_38850 [BCE82464.1]; XF9B_38790 (fragment) [BCE82458.1]; XF9B_79830 [BCE86562.1]; XF9B_24930 [BCE81072.1]; XF9B_43920 [BCE82971.1]; XF9B_38910 [BCE82470.1]; XF9B_84570 (GtrA) [BCE87036.1]; XF9B_35160 [BCE82095.1]; XF9B_42170 [BCE82796.1]; XF9B_29010 [BCE81480.1]; XF9B_50590 [BCE83638.1]; XF9B_24940 [BCE81073.1]; XF9B_24870 [BCE81066.1]; XF9B_42680 (LpcC) [BCE82847.1]; XF9B_42020 (fragment) [BCE82781.1]; XF9B_69420 [BCE85521.1]; XF9B_59940 [BCE84573.1]; XF9B_24890 [BCE81068.1]; XF9B_67070 (fragment) [BCE85286.1]
GT5 (2): XF9B_29270 (Glga1) (fragment) [BCE81506.1]; XF9B_67550 (Glga2) [BCE85334.1]
GT9 (1): XF9B_42690 (RfaF) (fragment) [BCE82848.1]
GT11 (1): XF9B_42230 [BCE82802.1]
GT19 (1): XF9B_53910 (LpxB) [BCE83970.1]
GT20 (3): XF9B_20320 (fragment) [BCE80611.1]; XF9B_03260 (OtsA) [BCE78905.1]; XF9B_20310 (fragment) [BCE80610.1]
GT23 (1): XF9B_21510 (fragment) [BCE80730.1]
GT26 (1): XF9B_79120 (ExoT) [BCE86491.1]
GT28 (1): XF9B_69070 (MurG) [BCE85486.1]
GT30 (1): XF9B_78490 (KdtA) [BCE86428.1]
GT32 (1): XF9B_05070 [BCE79086.1]
GT35 (1): XF9B_84240 (GlgP) [BCE87003.1]
GT39 (1): XF9B_25290 [BCE81108.1]
GT41 (4): XF9B_46380 [BCE83217.1]; XF9B_58430 [BCE84422.1]; XF9B_58450 [BCE84424.1]; XF9B_58440 [BCE84423.1]
GT51 (5): XF9B_60030 (MrcA) [BCE84582.1]; XF9B_09650 (PbpC) [BCE79544.1]; XF9B_32500 [BCE81829.1]; XF9B_58570 [BCE84436.1]; XF9B_10010 (MtgA) [BCE79580.1]
GT119 (1): XF9B_69080 (FtsW) [BCE85487.1]
GT121 (3): XF9B_42720 [BCE82851.1]; XF9B_67010 [BCE85280.1]; XF9B_59970 [BCE84576.1]
GTnc (2): XF9B_32090 [BCE81788.1]; XF9B_26440 [BCE81223.1]
CE4 (5): XF9B_50200 [BCE83599.1]; XF9B_40360 [BCE82615.1]; XF9B_61800 [BCE84759.1]; XF9B_05780 [BCE79157.1]; XF9B_50190 [BCE83598.1]
CE8 (1): XF9B_21250 [BCE80704.1]
CBM48+GH13 (3): XF9B_70800 (fragment) [BCE85659.1]; XF9B_70780 (GlgB) [BCE85657.1]; XF9B_70790 (GlgX) [BCE85658.1]
CBM50 (1): XF9B_03650 [BCE78944.1]
CBM50+CBM50 (1): XF9B_55100 [BCE84089.1]